Pathway: Citrate cycle (TCA cycle) - Weissella diestrammenae
KEGG pathway wdi00020
Organism: Weissella diestrammenae (Prokaryotes > Bacteria > Bacilli > Weissella)
Genes are placed on KEGG's reference pathway by orthology. The organism may not use every step.
Class: Metabolism > Carbohydrate metabolism

[Pyruvate oxidation, pyruvate => acetyl-CoA (module M00307, complete in this genome)]
Step 1: Pyruvate + Thiamin diphosphate => 2-(alpha-Hydroxyethyl)thiamine diphosphate. Pyruvate + Thiamin diphosphate <=> 2-(alpha-Hydroxyethyl)thiamine diphosphate + CO2 (R00014, EC 1.2.4.1). Catalysed by pyruvate dehydrogenase E1 component subunit alpha: H9L19_00490; pyruvate dehydrogenase E1 component subunit beta: H9L19_00485.
Step 2: 2-(alpha-Hydroxyethyl)thiamine diphosphate + Enzyme N6-(lipoyl)lysine <=> [Dihydrolipoyllysine-residue acetyltransferase] S-acetyldihydrolipoyllysine + Thiamin diphosphate (R03270, EC 1.2.4.1). Catalysed by pyruvate dehydrogenase E1 component subunit alpha: H9L19_00490; pyruvate dehydrogenase E1 component subunit beta: H9L19_00485.
Step 3: [Dihydrolipoyllysine-residue acetyltransferase] S-acetyldihydrolipoyllysine <=> Acetyl-CoA + Enzyme N6-(dihydrolipoyl)lysine. Acetyl-CoA + Enzyme N6-(dihydrolipoyl)lysine <=> CoA + [Dihydrolipoyllysine-residue acetyltransferase] S-acetyldihydrolipoyllysine (R02569, EC 2.3.1.12). Catalysed by pyruvate dehydrogenase E2 component (dihydrolipoyllysine-residue acetyltransferase): H9L19_00480.
Alternative to steps 1-3: Pyruvate => Acetyl-CoA. Pyruvate + CoA + NAD+ <=> Acetyl-CoA + CO2 + NADH + H+ (R00209, EC 1.2.1.104). Catalysed by pyruvate dehydrogenase E1 component subunit alpha: H9L19_00490; pyruvate dehydrogenase E1 component subunit beta: H9L19_00485; dihydrolipoyl dehydrogenase: lpdA (H9L19_00475); pyruvate dehydrogenase E2 component (dihydrolipoyllysine-residue acetyltransferase): H9L19_00480.
Step 4: Enzyme N6-(dihydrolipoyl)lysine <=> Enzyme N6-(lipoyl)lysine. Enzyme N6-(dihydrolipoyl)lysine + NAD+ <=> Enzyme N6-(lipoyl)lysine + NADH + H+ (R07618, EC 1.8.1.4). Catalysed by dihydrolipoyl dehydrogenase: lpdA.

[Modules complete in this genome]
Pyruvate oxidation, pyruvate => acetyl-CoA (M00307)
